Amino Acid Metabolism in Catellicoccus marimammalium M35 04 3
Subsystem of EMBL GEMs Catellicoccus marimammalium M35 04 3, a genome-scale metabolic model of Catellicoccus marimammalium M35 04 3. It holds 3 reactions and 1 gene.
The model file names no subsystems; reactions are grouped by the subsystem or pathway that their identifiers have in BiGG, VMH, KEGG or MetaCyc, so a group may be only a fragment of its pathway.

1. L-alanine dehydrogenase (ALAD_L), EC 1.4.1.1
   L-Alanine + H2O + Nicotinamide adenine dinucleotide -> H+ + Nicotinamide adenine dinucleotide - reduced + Ammonium + Pyruvate  (cytosol)
   Genes: WP_009489875.1

2. LL-diaminopimelate aminotransferase (LDAPAT), EC 2.6.1.83
   LL-2,6-Diaminoheptanedioate + 2-Oxoglutarate -> L-Glutamate + H+ + H2O + 2,3,4,5-Tetrahydrodipicolinate  (cytosol)

3. Pyridoxal-5-phosphate synthase (PLPS)
   Glyceraldehyde 3-phosphate + L-Glutamine + Alpha-D-Ribose 5-phosphate -> L-Glutamate + H+ + 3 H2O + Phosphate + Pyridoxal 5'-phosphate  (cytosol)